Pathway: Valine, leucine and isoleucine biosynthesis - Hymenobacter qilianensis
KEGG pathway hqi00290
Organism: Hymenobacter qilianensis (Prokaryotes > Bacteria > Bacteroidota > Hymenobacter)
Derived from the reference map by orthology, which does not show that the pathway is active here.
Class: Metabolism > Amino acid metabolism

## Valine/isoleucine biosynthesis, pyruvate => valine / 2-oxobutanoate => isoleucine (module M00019, partly present)
1. Pyruvate => (S)-2-Acetolactate. (S)-2-Acetolactate + CO2 <=> 2 Pyruvate (R00226, EC 2.2.1.6). Catalysed by acetolactate synthase I/II/III large subunit: ilvB (H9L05_15165); acetolactate synthase I/III small subunit: ilvN (H9L05_15170).
2. (S)-2-Acetolactate <=> 3-Hydroxy-3-methyl-2-oxobutanoic acid (R05071, EC 1.1.1.86). Catalysed by ketol-acid reductoisomerase: ilvC (H9L05_15175).
3. 3-Hydroxy-3-methyl-2-oxobutanoic acid <=> (R)-2,3-Dihydroxy-3-methylbutanoate. (R)-2,3-Dihydroxy-3-methylbutanoate + NADP+ <=> 3-Hydroxy-3-methyl-2-oxobutanoic acid + NADPH + H+ (R04440, EC 1.1.1.86). Catalysed by ketol-acid reductoisomerase: ilvC.
Alternative to steps 2-3: (S)-2-Acetolactate => (R)-2,3-Dihydroxy-3-methylbutanoate. (R)-2,3-Dihydroxy-3-methylbutanoate + NADP+ <=> (S)-2-Acetolactate + NADPH + H+ (R04439, EC 1.1.1.86). Catalysed by ketol-acid reductoisomerase: ilvC.
4. (R)-2,3-Dihydroxy-3-methylbutanoate => 3-Methyl-2-oxobutanoic acid. Reaction R04441. No gene is listed for this step.
5. 3-Methyl-2-oxobutanoic acid => L-Valine. L-Valine + 2-Oxoglutarate <=> 3-Methyl-2-oxobutanoic acid + L-Glutamate (R01214, EC 2.6.1.42). Catalysed by branched-chain amino acid aminotransferase: H9L05_15090.
6. New starting compound: 2-Oxobutanoate => (S)-2-Aceto-2-hydroxybutanoate. Pyruvate + 2-Oxobutanoate <=> (S)-2-Aceto-2-hydroxybutanoate + CO2 (R08648, EC 2.2.1.6). Catalysed by acetolactate synthase I/II/III large subunit: ilvB; acetolactate synthase I/III small subunit: ilvN.
7. (S)-2-Aceto-2-hydroxybutanoate <=> (R)-3-Hydroxy-3-methyl-2-oxopentanoate (R05069, EC 1.1.1.86). Catalysed by ketol-acid reductoisomerase: ilvC.
8. (R)-3-Hydroxy-3-methyl-2-oxopentanoate <=> (R)-2,3-Dihydroxy-3-methylpentanoate. (R)-2,3-Dihydroxy-3-methylpentanoate + NADP+ <=> (R)-3-Hydroxy-3-methyl-2-oxopentanoate + NADPH + H+ (R05068, EC 1.1.1.86). Catalysed by ketol-acid reductoisomerase: ilvC.
9. (R)-2,3-Dihydroxy-3-methylpentanoate => (S)-3-Methyl-2-oxopentanoic acid. Reaction R05070. No gene is listed for this step.
10. (S)-3-Methyl-2-oxopentanoic acid => L-Isoleucine. L-Isoleucine + 2-Oxoglutarate <=> (S)-3-Methyl-2-oxopentanoic acid + L-Glutamate (R02199, EC 2.6.1.42). Catalysed by branched-chain amino acid aminotransferase: H9L05_15090.

## Further reactions
L-Threonine => 2-Oxobutanoate. L-Threonine <=> 2-Oxobutanoate + Ammonia (R00996, EC 4.3.1.19). Catalysed by threonine dehydratase: ilvA (H9L05_15180).
(R)-2-Methylmalate => 2-Methylmaleate. (R)-2-Methylmalate <=> 2-Methylmaleate + H2O (R03896, EC 4.2.1.35). Catalysed by 3-isopropylmalate/(R)-2-methylmalate dehydratase small subunit: leuD (H9L05_15195).
2-Methylmaleate => D-erythro-3-Methylmalate. 2-Methylmaleate + H2O <=> D-erythro-3-Methylmalate (R03898, EC 4.2.1.35). Catalysed by 3-isopropylmalate/(R)-2-methylmalate dehydratase small subunit: leuD.
3-Methyl-2-oxobutanoic acid + Acetyl-CoA => alpha-Isopropylmalate. alpha-Isopropylmalate + CoA <=> Acetyl-CoA + 3-Methyl-2-oxobutanoic acid + H2O (R01213, EC 2.3.3.13). Catalysed by 2-isopropylmalate synthase: H9L05_15185.
alpha-Isopropylmalate <=> 2-Isopropylmaleate. alpha-Isopropylmalate <=> 2-Isopropylmaleate + H2O (R03968, EC 4.2.1.33). Catalysed by 3-isopropylmalate/(R)-2-methylmalate dehydratase small subunit: leuD.
(2R,3S)-3-Isopropylmalate <=> 2-Isopropylmaleate. (2R,3S)-3-Isopropylmalate <=> 2-Isopropylmaleate + H2O (R04001, EC 4.2.1.33). Catalysed by 3-isopropylmalate/(R)-2-methylmalate dehydratase small subunit: leuD.
L-Leucine <=> 4-Methyl-2-oxopentanoate. L-Leucine + 2-Oxoglutarate <=> 4-Methyl-2-oxopentanoate + L-Glutamate (R01090, EC 2.6.1.42). Catalysed by branched-chain amino acid aminotransferase: H9L05_15090.
